palmitoyl ethanolamide biosynthesis in Scytosiphon promiscuus
Subsystem of fwgem Scytosiphon promiscuus MALE, a genome-scale metabolic model of Scytosiphon promiscuus. It holds 5 reactions and 34 genes.

1. RXN-20516
   an N-palmitoyl-phosphatidylethanolamine + H2O -> palmitoyl ethanolamide + a phosphatidate + H+  (cytosol)
   Genes: S_promiscuus_M_contig22_6344_1

2. 3-glycerophosphate acyltransferase
   palmitoyl-CoA + sn-glycerol 3-phosphate -> 1-palmitoyl-sn-glycerol 3-phosphate + CoA  (cytosol)
   Genes: (S_promiscuus_M_contig46_13896_1) or (S_promiscuus_M_contig50_15049_1) or (S_promiscuus_M_contig2_4827_1) or (S_promiscuus_M_contig5_14899_1) or (S_promiscuus_M_contig4_12154_1) or (S_promiscuus_M_contig16_3618_1 and S_promiscuus_M_contig40_12808_1)

3. RXN-20565
   an acyl-CoA + 1-palmitoyl-sn-glycerol 3-phosphate -> a 1-palmitoyl-2-acyl-sn-glycerol 3-phosphate + CoA  (cytosol)
   Genes: (S_promiscuus_M_contig21_6018_1) or (S_promiscuus_M_contig43_13439_1) or (S_promiscuus_M_contig19_4394_1) or (S_promiscuus_M_contig17_3986_1) or (S_promiscuus_M_contig8_17866_1) or (S_promiscuus_M_contig25_7236_1) or (S_promiscuus_M_contig16_3499_1) or (S_promiscuus_M_contig6_15977_1) or (S_promiscuus_M_contig5_14544_1) or (S_promiscuus_M_contig6_16383_1) or (S_promiscuus_M_contig3_9217_1) or (S_promiscuus_M_contig13_2385_1) or (S_promiscuus_M_contig26_7736_1) or (S_promiscuus_M_contig14_2805_1) or (S_promiscuus_M_contig19_4383_1)

4. RXN-20566
   a 1-palmitoyl-2-acyl-sn-glycerol 3-phosphate + H2O -> a 1-palmitoyl-2-acyl-sn-glycerol + phosphate  (cytosol)
   Genes: (S_promiscuus_M_contig35_10894_1) or (S_promiscuus_M_contig10_1019_1) or (S_promiscuus_M_contig77_17798_1 and S_promiscuus_M_contig77_17796_1 and S_promiscuus_M_contig77_17797_1) or (S_promiscuus_M_contig5_14700_1) or (S_promiscuus_M_contig33_10481_1) or (S_promiscuus_M_contig42_13122_1) or (S_promiscuus_M_contig77_17798_1 and S_promiscuus_M_contig77_17797_1) or (S_promiscuus_M_contig77_17798_1) or (S_promiscuus_M_contig77_17796_1) or (S_promiscuus_M_contig26_7618_1)

5. diacylglycerol cholinephosphotransferase
   CDP-choline + a 1-palmitoyl-2-acyl-sn-glycerol -> CMP + H+ + a 1-palmitoyl-2-acyl-sn-glycero-3-phosphocholine  (cytosol)
   Genes: (S_promiscuus_M_contig20_5791_1) or (S_promiscuus_M_contig4_12414_1)

Genes: S_promiscuus_M_contig22_6344_1, S_promiscuus_M_contig46_13896_1, S_promiscuus_M_contig50_15049_1, S_promiscuus_M_contig2_4827_1, S_promiscuus_M_contig5_14899_1, S_promiscuus_M_contig4_12154_1, S_promiscuus_M_contig16_3618_1, S_promiscuus_M_contig40_12808_1, S_promiscuus_M_contig21_6018_1, S_promiscuus_M_contig43_13439_1, S_promiscuus_M_contig19_4394_1, S_promiscuus_M_contig17_3986_1, S_promiscuus_M_contig8_17866_1, S_promiscuus_M_contig25_7236_1, S_promiscuus_M_contig16_3499_1, S_promiscuus_M_contig6_15977_1, S_promiscuus_M_contig5_14544_1, S_promiscuus_M_contig6_16383_1, S_promiscuus_M_contig3_9217_1, S_promiscuus_M_contig13_2385_1, S_promiscuus_M_contig26_7736_1, S_promiscuus_M_contig14_2805_1, S_promiscuus_M_contig19_4383_1, S_promiscuus_M_contig35_10894_1, S_promiscuus_M_contig10_1019_1, S_promiscuus_M_contig77_17798_1, S_promiscuus_M_contig77_17796_1, S_promiscuus_M_contig77_17797_1, S_promiscuus_M_contig5_14700_1, S_promiscuus_M_contig33_10481_1, S_promiscuus_M_contig42_13122_1, S_promiscuus_M_contig26_7618_1, S_promiscuus_M_contig20_5791_1, S_promiscuus_M_contig4_12414_1